7,8-dihydroneopterin triphosphate biosynthesis in Pararhodospirillum oryzae

Class: Cofactor biosynthesis. Proteins placed by automatic annotation (unreviewed entries).

Sub-pathway: 7,8-dihydroneopterin triphosphate from GTP
Step 1 of 1: GTP cyclohydrolase I (EC 3.5.4.16). Genes: folE (ROR02_20440, A0A512H8Y2)
  GTP + H2O = 7,8-dihydroneopterin 3'-triphosphate + formate + H(+) [RHEA:17473]
